Organism: Agrocybe pediades. Proteins placed by automatic annotation (unreviewed entries).

Member: molybdopterin molybdotransferase (EC 2.10.1.1); molybdopterin adenylyltransferase (EC 2.7.7.75). Genes: D9613_004837 (A0A8H4QZK9)
  adenylyl-molybdopterin + molybdate = Mo-molybdopterin + AMP + H(+) [RHEA:35047]
  molybdopterin + ATP + H(+) = adenylyl-molybdopterin + diphosphate [RHEA:31331]
Member: GTP 3',8-cyclase (EC 4.1.99.22). Genes: D9613_004252 (A0A8H4QK03)
  GTP + AH2 + S-adenosyl-L-methionine = (8S)-3',8-cyclo-7,8-dihydroguanosine 5'-triphosphate + 5'-deoxyadenosine + L-methionine + A + H(+) [RHEA:49576]

Pathway: molybdopterin biosynthesis (cofactor biosynthesis) in Agrocybe pediades.
